EMBL GEMs Desulfotomaculum ferrireducens GSS09: Methylglyoxal Metabolism
Organism: Desulfotomaculum ferrireducens GSS09
3 reactions and 2 genes.
The model file names no subsystems; reactions are grouped by the subsystem or pathway that their identifiers have in BiGG, VMH, KEGG or MetaCyc, so a group may be only a fragment of its pathway.

1. Hydroxyacylglutathione hydrolase, EC 3.1.2.6
   H2O + (R)-S-Lactoylglutathione → Reduced glutathione + H+ + D-Lactate  (cytosol)
   Genes: WP_077712749.1

2. Methylglyoxal synthase, EC 4.2.3.3
   Dihydroxyacetone phosphate → Methylglyoxal + Phosphate  (cytosol)
   Genes: none (spontaneous)

3. Aldose reductase (methylglyoxal), EC 1.1.1.-
   H+ + Methylglyoxal + Nicotinamide adenine dinucleotide phosphate - reduced → Acetol + Nicotinamide adenine dinucleotide phosphate  (cytosol)
   Genes: WP_077713346.1

Genes: WP_077713346.1, WP_077712749.1